Organism: Rattus norvegicus (translated from human by orthology)

Regulation collected from pathway and interaction resources:
A6K8V8 activates [this gene product] [HPRD, Wang; PMID 12526812]
Cdk9 (Cyclin-dependent kinase 9) acts on [this gene product] [HPRD, PhosphoPoint; PMID 12588988]
Prkcb (Protein kinase C beta type) acts on [this gene product] [PhosphoSite, iPTMnet; PMID 26005049]
Binding partners, no direction known: A0A096MKC2 [HPRD, InnateDB, SPIKE; PMID 12526812, 16713569]; A0A0G2JXM2 [HPRD, SPIKE; PMID 12588988, 16713569]; A0A8I5ZR21 [HINT, IntAct; PMID 25910212, 25416956, 31515488]; A0A8I6GE34 [HINT, HuRI; PMID 25910212]; A6JSP3 [HPRD, SPIKE; PMID 11549288, 16713569]; A6JX77 [HPRD, InnateDB, SPIKE; PMID 12526812, 16713569]; A6K0P9 [HINT, HPRD, HuRI, IntAct, SPIKE; PMID 25910212, 16189514, 21653829, 25416956, 31515488, 32296183, 32814053, 16713569]; Atn1 [HPRD, SPIKE; PMID 16713569]; Cftr [HINT, SPIKE; PMID 17110338, 26618866, 29924966, 17145710]; Dlk1 [HPRD, SPIKE; PMID 11846389, 16713569]; Ecm1 [HINT, HuRI; PMID 19275936]; Fam131c [HPRD, IntAct, SPIKE; PMID 16189514, 32814053, 17145710]; Fam76b [HuRI, IntAct; PMID 32296183, 32814053]; Glrx3 [HINT, IntAct; PMID 25910212, 21516116, 25416956, 29892012, 31515488]; Gne [HuRI, IntAct; PMID 32296183, 32814053]; Hk3 [HPRD, SPIKE; PMID 11068878, 16713569]; Hspg2 [HINT, HPRD, Lit-BM-17, SPIKE; PMID 12900424, 19422911, 16713569]; Krtap26-1 [HINT, IntAct; PMID 25910212, 25416956, 31515488]; Nlk [HINT, IntAct; PMID 25910212, 25416956, 31515488]; Nlkl1 [HINT, IntAct; PMID 25910212, 25416956, 31515488]; Nufip2 [HuRI, IntAct; PMID 21653829, 32296183, 32814053]; Otx1 [HINT, HuRI, IntAct; PMID 25910212, 25416956, 31515488, 32296183]; P4hb [HINT, HuRI, IntAct; PMID 26370502, 32296183]; Psap [HINT, IntAct; PMID 26370502, 33961781]; Slpi [HPRD, InnateDB, SPIKE; PMID 12526812, 16713569]; Slpi-ps1 [HPRD, InnateDB, SPIKE; PMID 12526812, 16713569]; Smad9 [HPRD, SPIKE; PMID 15231748, 16713569]

Target: A6HJK0
Identifier: A6HJK0